A KEGG organism pathway
Organism: Marivirga salinarum (Prokaryotes > Bacteria > Bacteroidota > Marivirga)
Projected from a reference pathway through KEGG orthologs, so not all of it need apply to this organism.
Only part of this genome's gene assignments is listed here.

Reactions:
6-Hydroxyhexanoic acid => Adipate semialdehyde. 6-Hydroxyhexanoic acid + NADP+ <=> Adipate semialdehyde + NADPH + H+ (R05231, EC 1.1.1.2). Catalysed by alcohol dehydrogenase (NADP+): QYS49_16900.

Name of this pathway: Caprolactam degradation - Marivirga salinarum
KEGG pathway msaa00930
Class: Metabolism > Xenobiotics biodegradation and metabolism
